Thiamine diphosphate biosynthesis in Zoogloea dura

Class: Cofactor biosynthesis. Proteins placed by automatic annotation (unreviewed entries).

Sub-pathway: thiamine phosphate from 4-amino-2-methyl-5-diphosphomethylpyrimidine and 4-methyl-5-(2-phosphoethyl)-thiazole
Step 1 of 1: thiamine phosphate synthase (EC 2.5.1.3). Genes: thiE (HHL15_13495, A0A848G699)
  2-(2-carboxy-4-methylthiazol-5-yl)ethyl phosphate + 4-amino-2-methyl-5-(diphosphooxymethyl)pyrimidine + 2 H(+) = thiamine phosphate + CO2 + diphosphate [RHEA:47848]
  2-[(2R,5Z)-2-carboxy-4-methylthiazol-5(2H)-ylidene]ethyl phosphate + 4-amino-2-methyl-5-(diphosphooxymethyl)pyrimidine + 2 H(+) = thiamine phosphate + CO2 + diphosphate [RHEA:47844]
  4-methyl-5-(2-phosphooxyethyl)-thiazole + 4-amino-2-methyl-5-(diphosphooxymethyl)pyrimidine + H(+) = thiamine phosphate + diphosphate [RHEA:22328]

Sub-pathway: thiamine diphosphate from thiamine phosphate
Step 1 of 1: thiamine-phosphate kinase (EC 2.7.4.16). Genes: thiL (HHL15_11030, A0A848G5Q5)
  thiamine phosphate + ATP = thiamine diphosphate + ADP [RHEA:15913]

Not placed at a step:
Member: phosphomethylpyrimidine synthase (EC 4.1.99.17). Genes: thiC (HHL15_23805, A0A848GBU3)
  5-amino-1-(5-phospho-beta-D-ribosyl)imidazole + S-adenosyl-L-methionine = 4-amino-2-methyl-5-(phosphooxymethyl)pyrimidine + CO + 5'-deoxyadenosine + formate + L-methionine + 3 H(+) [RHEA:24840]
Member: thiazole synthase (EC 2.8.1.10). Genes: thiG (HHL15_08610, A0A848G3M7), thiG (HHL15_14220, A0A848G7Q1)
  [ThiS sulfur-carrier protein]-C-terminal-Gly-aminoethanethioate + 2-iminoacetate + 1-deoxy-D-xylulose 5-phosphate = [ThiS sulfur-carrier protein]-C-terminal Gly-Gly + 2-[(2R,5Z)-2-carboxy-4-methylthiazol-5(2H)-ylidene]ethyl phosphate + 2 H2O + H(+) [RHEA:26297]
Other members. Genes: HHL15_13500 (A0A848G754)
